Pathway: Ribosome - Vibrio campbellii ATCC BAA-1116
KEGG pathway vha03010
Organism: Vibrio campbellii ATCC BAA-1116 (Prokaryotes > Bacteria > other Gammaproteobacteria > Vibrio)
The steps and any description are KEGG's general ones. This genome's genes are matched to them by orthology.
Class: Genetic Information Processing > Translation

Genes:
* VIBHAR_00002: small subunit ribosomal RNA [K01977]
* VIBHAR_00198: small subunit ribosomal RNA [K01977]
* VIBHAR_00204: small subunit ribosomal RNA [K01977]
* VIBHAR_00254: small subunit ribosomal RNA [K01977]
* VIBHAR_00331: small subunit ribosomal RNA [K01977]
* VIBHAR_00379: small subunit ribosomal RNA [K01977]
* VIBHAR_00464: small subunit ribosomal RNA [K01977]
* VIBHAR_01008: small subunit ribosomal RNA [K01977]
* VIBHAR_03618: small subunit ribosomal RNA [K01977]
* VIBHAR_03722: small subunit ribosomal RNA [K01977]
* VIBHAR_06832: small subunit ribosomal RNA [K01977]
* VIBHAR_03723: 23S ribosomal RNA [K01980]
* VIBHAR_07134: 23S ribosomal RNA [K01980]
* VIBHAR_00193: 5S ribosomal RNA [K01985]
* VIBHAR_00199: 5S ribosomal RNA [K01985]
* VIBHAR_00247: 5S ribosomal RNA [K01985]
* VIBHAR_00326: 5S ribosomal RNA [K01985]
* VIBHAR_00374: 5S ribosomal RNA [K01985]
* VIBHAR_00472: 5S ribosomal RNA [K01985]
* VIBHAR_01013: 5S ribosomal RNA [K01985]
* VIBHAR_03610: 5S ribosomal RNA [K01985]
* VIBHAR_03612: 5S ribosomal RNA [K01985]
* VIBHAR_03717: 5S ribosomal RNA [K01985]
* VIBHAR_06827: 5S ribosomal RNA [K01985]
* VIBHAR_02860: hypothetical protein [K02945]
* VIBHAR_03237: hypothetical protein [K02967]
* VIBHAR_00736: hypothetical protein [K02982]
* VIBHAR_00753: hypothetical protein [K02986]
* VIBHAR_00747: hypothetical protein [K02988]
* VIBHAR_00023: hypothetical protein [K02990]
* VIBHAR_00056: hypothetical protein [K02992]
* VIBHAR_00744: hypothetical protein [K02994]
* VIBHAR_00882: hypothetical protein [K02996]
* VIBHAR_00729: hypothetical protein [K02946]
* VIBHAR_00752: hypothetical protein [K02948]
* VIBHAR_00057: hypothetical protein [K02950]
* VIBHAR_00743: hypothetical protein [K02954]
* VIBHAR_03480: hypothetical protein [K02959]
* VIBHAR_00739: hypothetical protein [K02961]
* VIBHAR_00021: hypothetical protein [K02963]
* VIBHAR_00734: hypothetical protein [K02965]
* VIBHAR_00977: hypothetical protein [K02968]
* VIBHAR_00851: hypothetical protein [K02970]
* VIBHAR_00228: hypothetical protein [K02863]
* VIBHAR_00733: hypothetical protein [K02886]
* VIBHAR_00730: hypothetical protein [K02906]
* VIBHAR_00731: hypothetical protein [K02926]
* VIBHAR_00742: hypothetical protein [K02931]
* VIBHAR_00745: hypothetical protein [K02933]
* VIBHAR_00020: hypothetical protein [K02939]
* VIBHAR_00227: hypothetical protein [K02864]
* VIBHAR_00229: hypothetical protein [K02867]
* VIBHAR_00226: hypothetical protein [K02935]
* VIBHAR_00881: hypothetical protein [K02871]
* VIBHAR_00740: hypothetical protein [K02874]
* VIBHAR_00749: hypothetical protein [K02876]
* VIBHAR_00737: hypothetical protein [K02878]
* VIBHAR_00755: hypothetical protein [K02879]
* VIBHAR_00746: hypothetical protein [K02881]
* VIBHAR_03477: hypothetical protein [K02884]
* VIBHAR_02082: hypothetical protein [K02887]
* VIBHAR_00800: hypothetical protein [K02888]
* VIBHAR_00735: hypothetical protein [K02890]
* VIBHAR_00732: hypothetical protein [K02892]
* VIBHAR_00741: hypothetical protein [K02895]
* VIBHAR_02662: hypothetical protein [K02897]
* VIBHAR_00801: hypothetical protein [K02899]
* VIBHAR_00654: hypothetical protein [K02902]
* VIBHAR_00738: hypothetical protein [K02904]
* VIBHAR_00748: hypothetical protein [K02907]
* VIBHAR_00728: hypothetical protein [K02909]
* VIBHAR_03250: hypothetical protein [K02909]
* VIBHAR_02912: hypothetical protein [K02911]
* VIBHAR_00655: hypothetical protein [K02913]
* VIBHAR_00438: hypothetical protein [K02914]
* VIBHAR_02081: hypothetical protein [K02916]
* VIBHAR_00751: hypothetical protein [K02919]
* VIBHAR_03249: hypothetical protein [K02919]
